# Phospholipase D signaling pathway - Neomonachus schauinslandi (Hawaiian monk seal)
KEGG pathway nsu04072
Organism: Neomonachus schauinslandi (Hawaiian monk seal) (Eukaryotes > Animals > Mammals > Carnivora)
The steps and any description are KEGG's general ones. This genome's genes are matched to them by orthology.
Class: Environmental Information Processing > Signal transduction

Interactions and regulation (reference wiring, genes placed by orthology)
EGF activates EGFR group (EGFR, PDGFRA, PDGFRB, KIT, INSR).
EGFR group activates GRB2, SHC1 group (SHC1, SHC2, SHC3, SHC4), GAB1/GAB2, PTPN11/110575329 [PTPN11] and PIK3CB group (PIK3CB, PIK3CD, PIK3CA, PIK3R2, PIK3R1, 110575009 [PIK3R1_2_3]).
SHC1 group activates SOS1/SOS2.
SOS1/SOS2 activates HRAS group (HRAS, KRAS, NRAS, MRAS, RRAS, RRAS2, 123323805 [HRAS]).
HRAS group activates RALGDS.
RALGDS activates RALA/RALB.
RALA/RALB activates PLD2/PLD1.
PLD2/PLD1 activates Phosphatidate.
Phosphatidate activates MTOR, SPHK1/SPHK2, RAF1 and PIP5K1A/PIP5K1B/PIP5K1C.
RAF1 activates MAP2K1/MAP2K2 by phosphorylation.
MAP2K1/MAP2K2 activates MAPK1/MAPK3 by phosphorylation.
SPHK1/SPHK2 activates Sphingosine 1-phosphate.
PIP5K1A/PIP5K1B/PIP5K1C activates 1-Phosphatidyl-D-myo-inositol 4,5-bisphosphate.
1-Phosphatidyl-D-myo-inositol 4,5-bisphosphate activates PLD2/PLD1.
GRB2 activates SOS1/SOS2.
PTPN11/110575329 [PTPN11] activates SOS1/SOS2.
GAB1/GAB2 activates SOS1/SOS2.
PIK3CB group activates Phosphatidylinositol-3,4,5-trisphosphate.
Phosphatidylinositol-3,4,5-trisphosphate activates AKT1/AKT3/AKT2, ARF1 group (ARF1, ARF6, 110570375 [ARF1_2], 110578297 [ARF1_2]) and RHOA/110571294 [RHOA].
AKT1/AKT3/AKT2 inhibits TSC1/110588066 [TSC2]/123323688 [TSC2] by phosphorylation.
TSC1/110588066 [TSC2]/123323688 [TSC2] inhibits RHEB.
RHEB activates MTOR.
RHOA/110571294 [RHOA] activates PLD2/PLD1.
ARF1 group activates PLD2/PLD1.
PDGFA group (PDGFA, PDGFB, PDGFD, PDGFC) activates EGFR group.
KITLG activates EGFR group.
INS activates EGFR group.
PLCG1/PLCG2 activates D-myo-Inositol 1,4,5-trisphosphate and Diacylglycerol.
Diacylglycerol activates PRKCA.
PRKCA activates PLD2/PLD1.
F2 activates AGTR1 group (AGTR1, F2R, GRM1, GRM2, GRM3, GRM4, GRM5, GRM6, GRM7, GRM8, AVPR1A, AVPR1B, AVPR2, LPAR1, LPAR2, LPAR3, LPAR4, LPAR5, LPAR6, PTGFR, CXCR1).
AGTR1 group indirectly activates PLCB3 group (PLCB3, PLCB1, PLCB4, PLCB2).
AGTR1 group activates GNA12, GNA13 and 110569839 [GNAS]/110569914 [GNAS].
GNA12 activates PTK2B.
PTK2B activates RHOA/110571294 [RHOA].
PLCB3 group activates Diacylglycerol.
110569839 [GNAS]/110569914 [GNAS] activates ADCY1 group (ADCY1, ADCY2, ADCY3, ADCY4, ADCY5, ADCY6, ADCY7, ADCY8, ADCY9).
ADCY1 group activates 3',5'-Cyclic AMP.
3',5'-Cyclic AMP activates RAPGEF3/RAPGEF4.
RAPGEF3/RAPGEF4 activates RRAS/RRAS2.
RRAS/RRAS2 activates PLD2/PLD1.
GNA13 activates PIK3CG/PIK3R5/PIK3R6.
PIK3CG/PIK3R5/PIK3R6 activates Phosphatidylinositol-3,4,5-trisphosphate.
Phosphatidylinositol-3,4,5-trisphosphate activates CYTH3 group (CYTH3, CYTH1, CYTH2, CYTH4, 110591992 [CYTH]).
CYTH3 group activates ARF1/110570375 [ARF1_2]/110578297 [ARF1_2].
ARF1/110570375 [ARF1_2]/110578297 [ARF1_2] activates PLD2/PLD1.
AGT activates AGTR1 group.
FCER1A/MS4A2/FCER1G activates FYN and SYK.
FYN activates GAB2 by phosphorylation.
GAB2 activates PIK3CB group.
SYK activates GAB2 by phosphorylation.
Prostaglandin F2alpha activates AGTR1 group.
1-Acyl-sn-glycerol 3-phosphate activates AGTR1 group.
L-Glutamate activates AGTR1 group.
CXCL8 activates AGTR1 group.

Genes
PIP5K1A (110578587): phosphatidylinositol 4-phosphate 5-kinase type-1 alpha isoform X1 [K00889; EC 2.7.1.68]
PIP5K1B (110584282): phosphatidylinositol 4-phosphate 5-kinase type-1 beta [K00889; EC 2.7.1.68]
PIP5K1C (110594070): phosphatidylinositol 4-phosphate 5-kinase type-1 gamma [K00889; EC 2.7.1.68]
DGKQ (110569792): diacylglycerol kinase theta [K00901; EC 2.7.1.107]
DGKD (110570923): LOW QUALITY PROTEIN: diacylglycerol kinase delta [K00901; EC 2.7.1.107]
DGKK (110571172): diacylglycerol kinase kappa [K00901; EC 2.7.1.107]
DGKZ (110576289): diacylglycerol kinase zeta isoform X1 [K00901; EC 2.7.1.107]
DGKA (110577752): diacylglycerol kinase alpha isoform X2 [K00901; EC 2.7.1.107]
DGKB (110579957): diacylglycerol kinase beta isoform X1 [K00901; EC 2.7.1.107]
DGKG (110582360): diacylglycerol kinase gamma isoform X1 [K00901; EC 2.7.1.107]
DGKI (110582743): diacylglycerol kinase iota isoform X2 [K00901; EC 2.7.1.107]
DGKH (110587622): diacylglycerol kinase eta isoform X1 [K00901; EC 2.7.1.107]
DGKE (110593065): diacylglycerol kinase epsilon [K00901; EC 2.7.1.107]
PIK3CB (110570825): phosphatidylinositol 4,5-bisphosphate 3-kinase catalytic subunit beta isoform [K00922; EC 2.7.1.153]
PIK3CD (110575119): phosphatidylinositol 4,5-bisphosphate 3-kinase catalytic subunit delta isoform isoform X1 [K00922; EC 2.7.1.153]
PIK3CA (110582352): phosphatidylinositol 4,5-bisphosphate 3-kinase catalytic subunit alpha isoform [K00922; EC 2.7.1.153]
PLPP3 (110575309): phospholipid phosphatase 3 [K01080; EC 3.1.3.4, 3.1.3.113, 3.1.3.114, 3.1.3.115]
PLPP1 (110591269): phospholipid phosphatase 1 isoform X1 [K01080; EC 3.1.3.4, 3.1.3.113, 3.1.3.114, 3.1.3.115]
PLPP2 (110593795): phospholipid phosphatase 2 isoform X1 [K01080; EC 3.1.3.4, 3.1.3.113, 3.1.3.114, 3.1.3.115]
PLD2 (110584585): phospholipase D1/2 [K01115; EC 3.1.4.4]
PLD1 (110591763): phospholipase D1/2 [K01115; EC 3.1.4.4]
PLCG1 (110579324): LOW QUALITY PROTEIN: 1-phosphatidylinositol 4,5-bisphosphate phosphodiesterase gamma-1 [K01116; EC 3.1.4.11]
F2 (110575764): prothrombin [K01313; EC 3.4.21.5]
DNM3 (110574014): dynamin-3 isoform X1 [K01528; EC 3.6.5.5]
DNM1 (110581796): LOW QUALITY PROTEIN: dynamin-1 [K01528; EC 3.6.5.5]
PIK3R2 (110574558): phosphatidylinositol 3-kinase regulatory subunit beta isoform X1 [K02649]
110575009: phosphoinositide-3-kinase regulatory subunit alpha/beta/delta [K02649]
PIK3R1 (110591287): phosphatidylinositol 3-kinase regulatory subunit alpha isoform X1 [K02649]
PRKCA (110570410): protein kinase C alpha type [K02677; EC 2.7.11.13]
HRAS (110582206): GTPase HRas isoform X1 [K02833]
123323805: GTPase HRas-like [K02833]
SOS1 (110587156): son of sevenless homolog 1 isoform X1 [K03099]
SOS2 (110590530): son of sevenless homolog 2 isoform X1 [K03099]
F2R (110589522): proteinase-activated receptor 1 [K03914]
AGTR1 (110576788): type-1 angiotensin II receptor [K04166]
CXCR1 (110592162): C-X-C chemokine receptor type 1 [K04175]
AVPR1A (110570590): vasopressin V1a receptor [K04226]
AVPR1B (110577339): vasopressin V1b receptor [K04227]
AVPR2 (110574305): vasopressin V2 receptor [K04228]
PTGFR (110580488): prostaglandin F2-alpha receptor isoform X1 [K04262]
LPAR6 (110579771): lysophosphatidic acid receptor 6 [K04273]
LPAR4 (110579030): lysophosphatidic acid receptor 4 [K04275]
LPAR1 (110581471): lysophosphatidic acid receptor 1 [K04289]
LPAR2 (110574387): lysophosphatidic acid receptor 2 [K04291]
LPAR3 (110580413): lysophosphatidic acid receptor 3 [K04294]
GNA12 (110571937): guanine nucleotide-binding protein subunit alpha-12 [K04346]
RAPGEF4 (110592242): Rap guanine nucleotide exchange factor 4 [K04351]
EGF (110575510): pro-epidermal growth factor isoform X1 [K04357]
PDGFA (110571958): platelet-derived growth factor subunit A isoform X1 [K04359]
EGFR (110592687): epidermal growth factor receptor isoform X1 [K04361; EC 2.7.10.1]
PDGFRA (110590873): platelet-derived growth factor receptor alpha [K04363; EC 2.7.10.1]
GRB2 (110572604): growth factor receptor-bound protein 2 [K04364]
RAF1 (110584928): RAF proto-oncogene serine/threonine-protein kinase isoform X2 [K04366; EC 2.7.11.1]
MAP2K1 (110584045): dual specificity mitogen-activated protein kinase kinase 1 [K04368; EC 2.7.12.2]
MAP2K2 (110593734): dual specificity mitogen-activated protein kinase kinase 2 [K04369; EC 2.7.12.2]
MAPK1 (110578336): mitogen-activated protein kinase 1 isoform X1 [K04371; EC 2.7.11.24]
MAPK3 (110589825): mitogen-activated protein kinase 3 [K04371; EC 2.7.11.24]
AKT1 (110571694): RAC-alpha serine/threonine-protein kinase [K04456; EC 2.7.11.1]
AKT3 (110574156): RAC-gamma serine/threonine-protein kinase [K04456; EC 2.7.11.1]
AKT2 (110590250): RAC-beta serine/threonine-protein kinase [K04456; EC 2.7.11.1]
110571294: LOW QUALITY PROTEIN: transforming protein RhoA-like [K04513]
RHOA (110577553): transforming protein RhoA [K04513]
INS (110576080): insulin [K04526]
INSR (110593671): insulin receptor isoform X1 [K04527; EC 2.7.10.1]
GRM1 (110583350): metabotropic glutamate receptor 1 isoform X1 [K04603]
GRM5 (110571020): metabotropic glutamate receptor 5 [K04604]
GRM2 (110584853): metabotropic glutamate receptor 2 [K04605]
GRM3 (110580075): metabotropic glutamate receptor 3 [K04606]
GRM4 (110575599): metabotropic glutamate receptor 4 isoform X1 [K04607]
GRM6 (110581180): metabotropic glutamate receptor 6 [K04608]
GRM7 (110584756): LOW QUALITY PROTEIN: metabotropic glutamate receptor 7 [K04609]
GRM8 (110589059): metabotropic glutamate receptor 8 isoform X1 [K04610]
110569839: neuroendocrine secretory protein 55 [K04632]
110569914: guanine nucleotide-binding protein G(s) subunit alpha isoforms XLas isoform X1 [K04632]
GNA13 (110570477): guanine nucleotide-binding protein subunit alpha-13 isoform X1 [K04639]
SPHK1 (110572513): sphingosine kinase [K04718; EC 2.7.1.91]
SPHK2 (110572931): sphingosine kinase [K04718; EC 2.7.1.91]
PDGFRB (110586749): platelet-derived growth factor receptor beta isoform X1 [K05089; EC 2.7.10.1]
KIT (110590818): mast/stem cell growth factor receptor Kit isoform X1 [K05091; EC 2.7.10.1]
PDGFD (110586385): platelet-derived growth factor D isoform X1 [K05450]
PDGFC (110588527): platelet-derived growth factor C [K05450]
KITLG (110577997): kit ligand [K05461]
FYN (110583670): tyrosine-protein kinase Fyn isoform X1 [K05703; EC 2.7.10.2]
SYK (110584304): tyrosine-protein kinase SYK [K05855; EC 2.7.10.2]
PLCB3 (110575943): 1-phosphatidylinositol 4,5-bisphosphate phosphodiesterase beta-3 isoform X1 [K05858; EC 3.1.4.11]
PLCB1 (110579316): 1-phosphatidylinositol 4,5-bisphosphate phosphodiesterase beta-1 [K05858; EC 3.1.4.11]
PLCB4 (110579349): 1-phosphatidylinositol 4,5-bisphosphate phosphodiesterase beta-4 isoform X1 [K05858; EC 3.1.4.11]
PLCB2 (110585213): 1-phosphatidylinositol 4,5-bisphosphate phosphodiesterase beta-2 isoform X1 [K05858; EC 3.1.4.11]
PLCG2 (110593864): 1-phosphatidylinositol 4,5-bisphosphate phosphodiesterase gamma-2 [K05859; EC 3.1.4.11]
PTK2B (110588553): protein-tyrosine kinase 2-beta isoform X1 [K05871; EC 2.7.10.2]
SHC1 (110573574): SHC-transforming protein 1 isoform X1 [K06279]
MTOR (110575132): serine/threonine-protein kinase mTOR isoform X1 [K07203; EC 2.7.11.1]
TSC1 (110581464): hamartin isoform X1 [K07206]
110588066: tuberin [K07207]
123323688: tuberin-like [K07207]
RHEB (110582977): GTP-binding protein Rheb [K07208]
110575329: tyrosine-protein phosphatase non-receptor type 11-like [K07293; EC 3.1.3.48]
PTPN11 (110588209): tyrosine-protein phosphatase non-receptor type 11 isoform X1 [K07293; EC 3.1.3.48]
KRAS (110580861): GTPase KRas isoform X1 [K07827]
NRAS (110580342): GTPase NRas [K07828]
RRAS (110572880): ras-related protein R-Ras isoform X1 [K07829]
RRAS2 (110576593): ras-related protein R-Ras2 [K07830]
MRAS (110570715): ras-related protein M-Ras isoform X2 [K07831]
RALA (110592595): Ras-related protein Ral-A [K07834]
RALB (110585663): Ras-related protein Ral-B [K07835]
110570375: ADP-ribosylation factor 2 [K07937]
110578297: ADP-ribosylation factor 1-like [K07937]
ARF1 (110579103): ADP-ribosylation factor 1 [K07937]
ARF6 (110590638): ADP-ribosylation factor 6 [K07941]
FCER1G (110573389): high affinity immunoglobulin epsilon receptor subunit gamma [K07983]
RAPGEF3 (110593498): Rap guanine nucleotide exchange factor 3 [K08014]
ADCY1 (110592662): adenylate cyclase type 1 [K08041; EC 4.6.1.1]
ADCY2 (110591563): adenylate cyclase type 2 [K08042; EC 4.6.1.1]
ADCY3 (110587205): adenylate cyclase type 3 isoform X1 [K08043; EC 4.6.1.1]
ADCY4 (110585498): adenylate cyclase type 4 [K08044; EC 4.6.1.1]
ADCY5 (110582647): adenylate cyclase type 5 [K08045; EC 4.6.1.1]
ADCY6 (110593651): adenylate cyclase type 6 [K08046; EC 4.6.1.1]
ADCY7 (110593510): adenylate cyclase type 7 [K08047; EC 4.6.1.1]
ADCY8 (110578940): adenylate cyclase type 8 [K08048; EC 4.6.1.1]
ADCY9 (110588085): adenylate cyclase type 9 [K08049; EC 4.6.1.1]
FCER1A (110573342): high affinity immunoglobulin epsilon receptor subunit alpha [K08089]
MS4A2 (110575862): high affinity immunoglobulin epsilon receptor subunit beta [K08090]
GAB2 (110593382): GRB2-associated-binding protein 2 [K08091]
LPAR5 (110580922): lysophosphatidic acid receptor 5 [K08390]
RALGDS (110581484): ral guanine nucleotide dissociation stimulator [K08732]
GAB1 (110571268): GRB2-associated-binding protein 1 isoform X1 [K09593]
AGT (110586012): angiotensinogen [K09821]
CXCL8 (110591342): interleukin-8 [K10030]
AGPAT2 (110581224): 1-acyl-sn-glycerol-3-phosphate acyltransferase beta isoform X1 [K13509; EC 2.3.1.51]
AGPAT1 (110586832): 1-acyl-sn-glycerol-3-phosphate acyltransferase alpha [K13509; EC 2.3.1.51]
AGPAT3 (110571114): 1-acyl-sn-glycerol-3-phosphate acyltransferase gamma isoform X1 [K13523; EC 2.3.1.51, 2.3.1.-]
AGPAT4 (110583624): 1-acyl-sn-glycerol-3-phosphate acyltransferase delta [K13523; EC 2.3.1.51, 2.3.1.-]
PLA2G4A (110574204): cytosolic phospholipase A2 [K16342; EC 3.1.1.4]
PLA2G4F (110585416): cytosolic phospholipase A2 zeta isoform X1 [K16342; EC 3.1.1.4]
PLA2G4E (110585417): cytosolic phospholipase A2 epsilon isoform X2 [K16342; EC 3.1.1.4]
PLA2G4B (110585419): cytosolic phospholipase A2 beta [K16342; EC 3.1.1.4]
PLA2G4D (110585435): cytosolic phospholipase A2 delta [K16342; EC 3.1.1.4]
PDGFB (110578163): platelet-derived growth factor subunit B isoform X1 [K17386]
SHC2 (110594105): SHC-transforming protein 2 [K17447]
SHC3 (110584374): SHC-transforming protein 3 [K17448]
SHC4 (110584023): SHC-transforming protein 4 [K17449]
CYTH3 (110571992): cytohesin [K18441]
CYTH1 (110572574): cytohesin [K18441]
CYTH2 (110572835): cytohesin [K18441]
CYTH4 (110578115): cytohesin [K18441]
110591992: cytohesin [K18441]
AGPAT5 (110584083): 1-acyl-sn-glycerol-3-phosphate acyltransferase epsilon [K19007; EC 2.3.1.51]
PIK3CG (110574259): phosphatidylinositol 4,5-bisphosphate 3-kinase catalytic subunit gamma isoform [K21289; EC 2.7.1.153]
PIK3R5 (110584628): phosphoinositide 3-kinase regulatory subunit 5 isoform X1 [K21290]
PIK3R6 (110584669): LOW QUALITY PROTEIN: phosphoinositide 3-kinase regulatory subunit 6 [K21290]
DNM2 (110593668): dynamin 2 [K23484; EC 3.6.5.5]
